Organism: Blastococcus aurantiacus. Proteins placed by automatic annotation (unreviewed entries).

Member: UDP-N-acetylglucosamine diphosphorylase (EC 2.7.7.23); glucosamine-1-phosphate N-acetyltransferase (EC 2.3.1.157). Genes: glmU (SAMN05660662_1661, A0A1G7JQN2)
  N-acetyl-alpha-D-glucosamine 1-phosphate + UTP + H(+) = UDP-N-acetyl-alpha-D-glucosamine + diphosphate [RHEA:13509]
  alpha-D-glucosamine 1-phosphate + acetyl-CoA = N-acetyl-alpha-D-glucosamine 1-phosphate + CoA + H(+) [RHEA:13725]

Pathway: LPS lipid A biosynthesis (bacterial outer membrane biogenesis) in Blastococcus aurantiacus.
